MapMan bin: Coenzyme metabolism > thiamine pyrophosphate biosynthesis > thiamine diphosphokinase
Species: Cucumis sativus L.
Database: MapMan bin assignment (PLAZA 5.0)
Identifier: 7.2.3
Parent bin: Coenzyme metabolism > thiamine pyrophosphate biosynthesis

Genes assigned to this bin (1):
- CsaV3_7G029140
